Peroxisomal fatty acid beta-oxidation in Debaryomyces fabryi

Class: Lipid metabolism. Proteins placed by automatic annotation (unreviewed entries).

Member: acyl-CoA oxidase (EC 1.3.3.6). Genes: AC631_05192 (A0A0V1PS27), AC631_05122 (A0A0V1PS95), AC631_05123 (A0A0V1PS96)
  a 2,3-saturated acyl-CoA + O2 = a (2E)-enoyl-CoA + H2O2 [RHEA:38959]
